MapMan bin: Redox homeostasis > glutathione-based redox regulation > glutathione degradation > oxoprolinase
Species: Marchantia polymorpha
Database: MapMan bin assignment (MapMan store resource 538)
Identifier: 10.3.2.2
Parent bin: Redox homeostasis > glutathione-based redox regulation > glutathione degradation

Genes assigned to this bin (1):
- mapoly0035s0055
